Thiamine diphosphate biosynthesis in Endocarpon pusillum Z07020

Class: Cofactor biosynthesis. Proteins placed by automatic annotation (unreviewed entries).

Sub-pathway: thiamine diphosphate from thiamine
Step 1 of 1: thiamine diphosphokinase (EC 2.7.6.2). Genes: EPUS_07202 (U1GM83)
  thiamine + ATP = thiamine diphosphate + AMP + H(+) [RHEA:11576]

Sub-pathway: thiamine phosphate from 4-amino-2-methyl-5-diphosphomethylpyrimidine and 4-methyl-5-(2-phosphoethyl)-thiazole
Step 1 of 1: thiamine phosphate synthase (EC 2.5.1.3); hydroxyethylthiazole kinase (EC 2.7.1.50). Genes: EPUS_05800 (U1GYJ6)
  2-[(2R,5Z)-2-carboxy-4-methylthiazol-5(2H)-ylidene]ethyl phosphate + 4-amino-2-methyl-5-(diphosphooxymethyl)pyrimidine + 2 H(+) = thiamine phosphate + CO2 + diphosphate [RHEA:47844]
  4-methyl-5-(2-phosphooxyethyl)-thiazole + 4-amino-2-methyl-5-(diphosphooxymethyl)pyrimidine + H(+) = thiamine phosphate + diphosphate [RHEA:22328]
  2-(2-carboxy-4-methylthiazol-5-yl)ethyl phosphate + 4-amino-2-methyl-5-(diphosphooxymethyl)pyrimidine + 2 H(+) = thiamine phosphate + CO2 + diphosphate [RHEA:47848]
  5-(2-hydroxyethyl)-4-methylthiazole + ATP = 4-methyl-5-(2-phosphooxyethyl)-thiazole + ADP + H(+) [RHEA:24212]
